Organism: Pseudonocardia kunmingensis. Proteins placed by automatic annotation (unreviewed entries).

Sub-pathway: 5-phospho-alpha-D-ribose 1-diphosphate from D-ribose 5-phosphate (route I)
Step 1 of 1: ribose-phosphate diphosphokinase (EC 2.7.6.1). Genes: prs (FB558_6146, A0A543D9C5)
  D-ribose 5-phosphate + ATP = 5-phospho-alpha-D-ribose 1-diphosphate + AMP + H(+) [RHEA:15609]

Pathway: 5-phospho-alpha-D-ribose 1-diphosphate biosynthesis (metabolic intermediate biosynthesis) in Pseudonocardia kunmingensis.
